Organism: Halosaccharopolyspora lacisalsi. Proteins placed by automatic annotation (unreviewed entries).

Other members. Genes: efp (FHX42_000855, A0A839DTB9)

Pathway: polypeptide chain elongation (protein biosynthesis) in Halosaccharopolyspora lacisalsi.
